Protein modification > glycosylation > N-linked glycosylation > dolichol-phosphate-glucose synthase (ALG5)
Sorghum bicolor, MapMan bin assignment (PLAZA 5.0)

Identifier: 18.1.1.3
Parent bin: Protein modification > glycosylation > N-linked glycosylation

Genes assigned to this bin (1):
- LOC110431840 (dolichyl-phosphate beta-glucosyltransferase)
